Vesicle trafficking > endocytic trafficking > ESCRT-mediated sorting > ESCRT-II complex > component VPS25
Solanum lycopersicum, MapMan bin assignment (MapMan store resource 539)

Identifier: 22.3.1.2.2
Parent bin: Vesicle trafficking > endocytic trafficking > ESCRT-mediated sorting > ESCRT-II complex

Genes assigned to this bin (1):
- LOC101265760 (vacuolar protein sorting-associated protein 25)
